MapMan bin: Amino acid metabolism > biosynthesis > pyruvate family > pyruvate-derived amino acids > acetolactate synthase complex > catalytic subunit
Species: Amborella trichopoda
Database: MapMan bin assignment (PLAZA 5.0)
Identifier: 4.1.3.2.1.1
Parent bin: Amino acid metabolism > biosynthesis > pyruvate family > pyruvate-derived amino acids > acetolactate synthase complex

Genes assigned to this bin (2):
- ATR0752G102
- ATR0561G089
